Isopentenyl diphosphate biosynthesis via DXP pathway in Rubrobacter tropicus

Class: Isoprenoid biosynthesis. Proteins placed by automatic annotation (unreviewed entries).

Sub-pathway: isopentenyl diphosphate from 1-deoxy-D-xylulose 5-phosphate
Step 1 of 6: 1-deoxy-D-xylulose-5-phosphate reductoisomerase (EC 1.1.1.267). Genes: dxr (GBA63_10220, A0A6G8Q926)
  2-C-methyl-D-erythritol 4-phosphate + NADP(+) = 1-deoxy-D-xylulose 5-phosphate + NADPH + H(+) [RHEA:13717]
Step 2 of 6: 2-C-methyl-D-erythritol 4-phosphate cytidylyltransferase (EC 2.7.7.60). Genes: ispD (GBA63_14320, A0A6G8QB22)
  2-C-methyl-D-erythritol 4-phosphate + CTP + H(+) = 4-CDP-2-C-methyl-D-erythritol + diphosphate [RHEA:13429]
Step 3 of 6: 4-(cytidine 5'-diphospho)-2-C-methyl-D-erythritol kinase (EC 2.7.1.148). Genes: ispE (GBA63_06765, A0A6G8Q7H7)
  4-CDP-2-C-methyl-D-erythritol + ATP = 4-CDP-2-C-methyl-D-erythritol 2-phosphate + ADP + H(+) [RHEA:18437]
Step 4 of 6: 2-C-methyl-D-erythritol 2,4-cyclodiphosphate synthase (EC 4.6.1.12). Genes: ispF (GBA63_14315, A0A6G8QB12)
  4-CDP-2-C-methyl-D-erythritol 2-phosphate = 2-C-methyl-D-erythritol 2,4-cyclic diphosphate + CMP [RHEA:23864]
Step 5 of 6: (E)-4-hydroxy-3-methylbut-2-enyl-diphosphate synthase (flavodoxin) (EC 1.17.7.3). Genes: ispG (GBA63_10230, A0A6G8Q962)
  (2E)-4-hydroxy-3-methylbut-2-enyl diphosphate + oxidized [flavodoxin] + H2O + 2 H(+) = 2-C-methyl-D-erythritol 2,4-cyclic diphosphate + reduced [flavodoxin] [RHEA:43604]
